Path2Models BMID000000140887: Riboflavin metabolism
Organism: Monosiga brevicollis MX1
5 reactions and 5 genes.
The model assigns no subsystems; reactions are grouped by the KEGG pathway of their KEGG reaction, so a group may be only a fragment of its pathway. Arrows are two-way because the pipeline did not curate directions.

1. riboflavin-5-phosphate phosphohydrolase (acid optimum) (MNXR54973_i), EC 3.1.3.-, 3.1.3.2
   H2O + flavin mononucleotide <-> riboflavin + phosphate  (intracellular)
   Genes: MONBRDRAFT_30765 or MONBRDRAFT_30813 or MONBRDRAFT_33457

2. ATP:riboflavin 5'-phosphotransferase (MNXR55877_i), EC 2.7.1.26
   H(+) + flavin mononucleotide + ADP <-> riboflavin + ATP  (intracellular)
   Genes: MONBRDRAFT_26753

3. CTP:riboflavin 5'-phosphotransferase (MNXR57281_i), EC 2.7.1.161
   H(+) + CDP + flavin mononucleotide <-> riboflavin + CTP(3-)  (intracellular)
   Genes: MONBRDRAFT_26753

4. GTP 7,8-8,9-dihydrolase (diphosphate-forming) (MNXR2835_i), EC 3.5.4.25
   3 H2O + GTP <-> 2 H(+) + diphosphate(3-) + formate + 2,5-diamino-4-hydroxy-6-(5-phosphonatoribosylamino)pyrimidine(3-)  (intracellular)
   Genes: MONBRDRAFT_13434

5. D-ribulose 5-phosphate formate-lyase (L-3,4-dihydroxybutan-2-one 4-phosphate-forming) (MNXR55201_i), EC 4.1.99.12
   H(+) + 1-deoxy-L-glycero-tetrulose 4-phosphate + formate <-> D-ribulose 5-phosphate(2-)  (intracellular)
   Genes: MONBRDRAFT_13434

Genes: MONBRDRAFT_13434, MONBRDRAFT_30765, MONBRDRAFT_30813, MONBRDRAFT_33457, MONBRDRAFT_26753